L-tryptophan degradation via kynurenine pathway in Pontixanthobacter rizhaonensis

Class: Amino-acid degradation. Proteins placed by automatic annotation (unreviewed entries).

Sub-pathway: L-kynurenine from L-tryptophan
Step 1 of 2: tryptophan 2,3-dioxygenase (EC 1.13.11.11). Genes: kynA (HKD42_12355, A0A848QNT2)
  L-tryptophan + O2 = N-formyl-L-kynurenine [RHEA:24536]
Step 2 of 2: arylformamidase (EC 3.5.1.9). Genes: kynB (HKD42_12360, A0A848QRX8)
  N-formyl-L-kynurenine + H2O = L-kynurenine + formate + H(+) [RHEA:13009]
